Endocytosis - Zootoca vivipara (common lizard)
KEGG pathway zvi04144
Organism: Zootoca vivipara (common lizard) (Eukaryotes > Animals > Reptiles > Squamata)
Projected from a reference pathway through KEGG orthologs, so not all of it need apply to this organism.
Class: Cellular Processes > Transport and catabolism

Endocytosis is a mechanism for cells to remove ligands, nutrients, and plasma membrane (PM) proteins, and lipids from the cell surface, bringing them into the cell interior. Transmembrane proteins entering through clathrin-dependent endocytosis (CDE) have sequences in their cytoplasmic domains that bind to the APs (adaptor-related protein complexes) and enable their rapid removal from the PM. In addition to APs and clathrin, there are numerous accessory proteins including dynamin. Depending on the various proteins that enter the endosome membrane, these cargoes are sorted to distinct destinations. Some cargoes, such as nutrient receptors, are recycled back to the PM. Ubiquitylated membrane proteins, such as activated growth-factor receptors, are sorted into intraluminal vesicles and eventually end up in the lysosome lumen via multivesicular endosomes (MVEs). There are distinct mechanisms of clathrin-independent endocytosis (CIE) depending upon the cargo and the cell type.

## Interactions and regulation (reference wiring, genes placed by orthology)
* Key: -> activation, -| inhibition, => induced expression, =| repressed expression, --- binding, -+- dissociation, ..> indirect effect, -/- lost interaction, ... state change.
* TGFBR1/TGFBR2/118091951 [TGFBR2] phosphorylates SMAD2/SMAD3/118083703 [SMAD3]
* the complex of SH3KBP1 + SH3GL1 group (SH3GL1, SH3GL3, SH3GL2, SH3GLB1, SH3GLB2) + CBL/CBLB --- EGFR group (EGFR, PDGFRA, FGFR2, FGFR3, FGFR4, IGF1R, 118078263 [FGFR3])
* the complex of EPN3/EPN2/EPN1 + EPS15L1/EPS15 --- EGFR group
* the complex of CLTA group (CLTA, CLTB, CLTCL1, CLTC) + AP2A2 group (AP2A2, AP2A1, AP2B1, AP2M1, AP2S1) --- EHD2
* CBL group (CBL, CBLB, NEDD4, NEDD4L, MDM2, TRAF6, RNF41, ITCH, SMURF2, SMURF1, WWP1, 118077579 [RNF41]) ubiquitinates EGFR group
* the complex of LDLRAP1/118083092 [LDLRAP1] + DAB2 --- LDLR
* The complex of GRK7 group (GRK7, GRK1, GRK2, GRK3, GRK6, GRK5, 118096815 [GRK4_5_6]) + ARRB1/ARRB2 phosphorylates CXCR4 group (CXCR4, 118091917 [CCR5], 118091918 [CCR5], 118092211 [CCR5], 118092219 [CCR5], 118082624 [CXCR2], LOC118091574, LOC118091650)
* RHOA/118097793 [RHOA] --- IL2RB/IL2RG
* SRC phosphorylates CAV1 group (CAV1, CAV2, LOC118075486, LOC118097693)
* VPS45 --- RBSN
* RBSN --- RAB4A; EHD1
* RAB4A --- RUFY1/RUFY2
* EHD1 --- RAB11FIP5 group (RAB11FIP5, RAB11FIP2, RAB11FIP1, 118080039 [RAB11FIP1_2_5])
* RAB11FIP5 group --- RAB11A/RAB11B/118075853 [RAB11A]
* CHMP5 --- VPS4A/VPS4B
* VPS4A/VPS4B --- VTA1
* CHMP7 --- CHMP4B/CHMP4A/CHMP4C
* CHMP4B/CHMP4A/CHMP4C --- PDCD6IP
* CHMP1A/CHMP1B --- the complex of VPS4A/VPS4B + VTA1; CHMP2A/CHMP2B
* HGS --- STAM/STAM2
* MVB12A/MVB12B --- PDCD6IP

## Genes
* PIP5K1A (118076259): putative PIP5K1A and PSMD4-like protein [K00889; EC 2.7.1.68]
* PIP5K1B (118076742): phosphatidylinositol 4-phosphate 5-kinase type-1 beta isoform X1 [K00889; EC 2.7.1.68]
* PIP5K1C (118086712): phosphatidylinositol 4-phosphate 5-kinase type-1 gamma isoform X1 [K00889; EC 2.7.1.68]
* GRK7 (118093643): rhodopsin kinase GRK7 [K00909; EC 2.7.11.14]
* GRK1 (118094752): rhodopsin kinase GRK1 [K00909; EC 2.7.11.14]
* GRK2 (118090157): beta-adrenergic receptor kinase 1 isoform X1 [K00910; EC 2.7.11.15]
* GRK3 (118094381): beta-adrenergic receptor kinase 2 isoform X1 [K00910; EC 2.7.11.15]
* PLD1 (118094092): phospholipase D1 isoform X1 [K01115; EC 3.1.4.4]
* PLD2 (118094994): phospholipase D2 [K01115; EC 3.1.4.4]
* DNM1 (118083885): dynamin-1 isoform X1 [K01528; EC 3.6.5.5]
* HRAS (118088586): GTPase HRas [K02833]
* TRAF6 (118089981): TNF receptor-associated factor 6 [K03175; EC 2.3.2.27]
* 118075568: heat shock 70 kDa protein-like [K03283]
* 118075569: heat shock 70 kDa protein II-like [K03283]
* 118088010: heat shock cognate 71 kDa protein-like isoform X1 [K03283]
* HSPA8 (118096699): heat shock cognate 71 kDa protein [K03283]
* 118091917: C-C chemokine receptor type 5-like isoform X1 [K04180]
* 118091918: C-C chemokine receptor type 5-like [K04180]
* 118092211: C-C chemokine receptor type 5-like [K04180]
* 118092219: C-C chemokine receptor type 5-like [K04180]
* CXCR4 (118092519): C-X-C chemokine receptor type 4 [K04189]
* PARD3 (118091734): partitioning defective 3 homolog isoform X1 [K04237]
* EGFR (118077665): epidermal growth factor receptor isoform X1 [K04361; EC 2.7.10.1]
* PDGFRA (118083576): platelet-derived growth factor receptor alpha isoform X1 [K04363; EC 2.7.10.1]
* 118091951: TGF-beta receptor type-2-like isoform X1 [K04388; EC 2.7.11.30]
* TGFBR2 (118092373): TGF-beta receptor type-2 [K04388; EC 2.7.11.30]
* CDC42 (118086883): cell division control protein 42 homolog isoform X1 [K04393]
* ARRB1 (118085083): beta-arrestin [K04439]
* ARRB2 (118094736): beta-arrestin-2 isoform X1 [K04439]
* SMAD2 (118077093): mothers against decapentaplegic homolog 2 isoform X1 [K04500]
* RHOA (118080560): transforming protein RhoA [K04513]
* 118097793: transforming protein RhoA-like [K04513]
* CLTA (118097731): clathrin light chain A isoform X1 [K04644]
* CLTB (118080490): clathrin light chain B [K04645]
* CLTCL1 (118075743): clathrin heavy chain 2 isoform X1 [K04646]
* CLTC (118097425): clathrin heavy chain 1 [K04646]
* TGFBR1 (118094733): TGF-beta receptor type-1 isoform X1 [K04674; EC 2.7.11.30]
* SMURF2 (118079628): E3 ubiquitin-protein ligase SMURF2 isoform X1 [K04678; EC 2.3.2.26]
* SMURF1 (118093240): E3 ubiquitin-protein ligase SMURF1 isoform X1 [K04678; EC 2.3.2.26]
* ZFYVE16 (118076809): zinc finger FYVE domain-containing protein 16 isoform X1 [K04679]
* ZFYVE9 (118089461): zinc finger FYVE domain-containing protein 9 isoform X1 [K04679]
* STAM (118091886): signal transducing adaptor molecule [K04705]
* STAM2 (118092948): signal transducing adaptor molecule [K04705]
* CBL (118096707): E3 ubiquitin-protein ligase CBL isoform X1 [K04707; EC 2.3.2.27]
* 118082624: C-X-C chemokine receptor type 2-like [K05050]
* LOC118091574 (118091574): C-X-C chemokine receptor type 1-like [K05050]
* LOC118091650 (118091650): C-X-C chemokine receptor type 1-like [K05050]
* IL2RB (118090827): interleukin-2 receptor subunit beta [K05069]
* IL2RG (118078798): cytokine receptor common subunit gamma isoform X1 [K05070]
* IGF1R (118092682): insulin-like growth factor 1 receptor [K05087; EC 2.7.10.1]
* FGFR2 (118096357): fibroblast growth factor receptor 2 isoform X1 [K05093; EC 2.7.10.1]
* 118078263: vascular endothelial growth factor receptor 2-like [K05094; EC 2.7.10.1]
* FGFR3 (118096480): fibroblast growth factor receptor 3 isoform X1 [K05094; EC 2.7.10.1]
* FGFR4 (118080501): fibroblast growth factor receptor 4 isoform X1 [K05095; EC 2.7.10.1]
* ITCH (118088471): E3 ubiquitin-protein ligase Itchy homolog [K05632; EC 2.3.2.26]
* WWP1 (118089829): NEDD4-like E3 ubiquitin-protein ligase WWP1 isoform X1 [K05633; EC 2.3.2.26]
* SRC (118088466): proto-oncogene tyrosine-protein kinase Src [K05704; EC 2.7.10.2]
* GIT1 (118096933): ARF GTPase-activating protein GIT1 isoform X1 [K05737]
* ARPC5L (118083871): actin-related protein 2/3 complex subunit 5-like protein [K05754]
* ARPC5 (118089230): actin-related protein 2/3 complex subunit 5 [K05754]
* ARPC4 (118080890): actin-related protein 2/3 complex subunit 4 [K05755]
* ARPC3 (118075814): actin-related protein 2/3 complex subunit 3 [K05756]
* ARPC1A (118093051): actin-related protein 2/3 complex subunit 1A [K05757]
* ARPC1B (118093318): actin-related protein 2/3 complex subunit 1B [K05757]
* ARPC2 (118091213): actin-related protein 2/3 complex subunit 2 [K05758]
* PRKCI (118093637): protein kinase C iota type isoform X1 [K06069; EC 2.7.11.13]
* PARD6A (118087493): partitioning defective 6 homolog alpha [K06093]
* PARD6B (118089088): partitioning defective 6 homolog beta [K06093]
* PARD6G (118089955): partitioning defective 6 homolog gamma [K06093]
* CAV1 (118090738): caveolin-1 isoform X1 [K06278]
* TFRC (118093631): transferrin receptor protein 1 [K06503]
* IGF2R (118081959): cation-independent mannose-6-phosphate receptor isoform X1 [K06564]
* MDM2 (118090967): E3 ubiquitin-protein ligase Mdm2 [K06643; EC 2.3.2.27]
* 118080166: major histocompatibility complex class I-related gene protein-like [K06751]
* 118080169: RLA class I histocompatibility antigen, alpha chain 11/11-like [K06751]
* 118081308: major histocompatibility complex class I-related gene protein-like isoform X1 [K06751]
* 118081333: H-2 class I histocompatibility antigen, Q9 alpha chain-like [K06751]
* 118081335: H-2 class I histocompatibility antigen, Q9 alpha chain-like isoform X1 [K06751]
* 118081364: major histocompatibility complex class I-related gene protein-like isoform X1 [K06751]
* RAB35 (118076149): ras-related protein Rab-35 isoform X1 [K07876]
* 118094345: ras-related protein Rab-35-like [K07876]
* RAB4A (118081891): Ras-related protein Rab-4A [K07879]
* RAB5A (118091849): ras-related protein Rab-5A [K07887]
* RAB5B (118079610): ras-related protein Rab-5B [K07888]
* RAB5C (118095181): ras-related protein Rab-5C isoform X1 [K07889]
* RAB22A (118088640): Ras-related protein Rab-22 [K07891]
* RAB31 (118089639): Ras-related protein Rab-22 [K07891]
* RAB7A (118080737): ras-related protein Rab-7a [K07897; EC 3.6.5.2]
* 118097471: ras-related protein Rab-7a-like [K07897; EC 3.6.5.2]
* RAB8A (118085926): ras-related protein Rab-8A [K07901]
* RAB10 (118082906): ras-related protein Rab-10 [K07903]
* 118090309: ras-related protein Rab-10-like [K07903]
* 118075853: ras-related protein Rab-11A-like [K07904]
* RAB11A (118092685): ras-related protein Rab-11A [K07904]
* RAB11B (118085874): ras-related protein Rab-11B [K07905]
* ARF1 (118091823): ADP-ribosylation factor 1 [K07937]
* 118094410: ADP-ribosylation factor-like [K07937]
* 118095855: ADP-ribosylation factor 6-like [K07937]
* ARF3 (118078862): ADP-ribosylation factor 3 [K07938]
* ARF4 (118080722): ADP-ribosylation factor 4 [K07939]
* ARF6 (118075239): ADP-ribosylation factor 6 [K07941]
* 118086233: ADP-ribosylation factor 6-like [K07941]
* GRK6 (118080514): G protein-coupled receptor kinase 6 isoform X1 [K08291; EC 2.7.11.16]
* GRK5 (118096617): G protein-coupled receptor kinase 5 isoform X1 [K08291; EC 2.7.11.16]
* 118096815: G protein-coupled receptor kinase 5-like isoform X1 [K08291; EC 2.7.11.16]
* DNAJC6 (118089495): DnaJ homolog subfamily C member 6 [K09526]
* PML (118083900): LOW QUALITY PROTEIN: protein PML [K10054; EC 2.3.2.-]
* 118084213: LOW QUALITY PROTEIN: protein PML-like [K10054; EC 2.3.2.-]
* CAPZA1 (118088878): F-actin-capping protein subunit alpha-1 isoform X1 [K10364]
* CAPZA3 (118091193): F-actin-capping protein subunit alpha-3 [K10364]
* CAPZA2 (118091224): F-actin-capping protein subunit alpha-2 [K10364]
* 118092999: F-actin-capping protein subunit alpha-1-like [K10364]
* CAPZB (118086343): F-actin-capping protein subunit beta isoform X1 [K10365]
* KIF5A (118078561): kinesin heavy chain isoform X1 [K10396; EC 5.6.1.3]
* KIF5B (118091798): kinesin-1 heavy chain isoform X1 [K10396; EC 5.6.1.3]
* KIF5C (118092769): kinesin heavy chain isoform X1 [K10396; EC 5.6.1.3]
* NEDD4 (118092633): E3 ubiquitin-protein ligase NEDD4 isoform X1 [K10591; EC 2.3.2.26]
* SH3GL1 (118086463): endophilin-A [K11247]
* SH3GL3 (118092771): endophilin-A [K11247]
* SH3GL2 (118097732): endophilin-A [K11247]
* SH3GLB1 (118088632): endophilin-B1 isoform X1 [K11248]
* AP2A2 (118088312): AP-2 complex subunit alpha-2 isoform X1 [K11824]
* AP2A1 (118094493): AP-2 complex subunit alpha-1 isoform X1 [K11824]
* AP2B1 (118096866): AP-2 complex subunit beta-1 [K11825]
* AP2M1 (118093864): AP-2 complex subunit mu-1 [K11826]
* AP2S1 (118087796): AP-2 complex subunit sigma-1 [K11827]
* USP8 (118092704): ubiquitin carboxyl-terminal hydrolase 8 isoform X1 [K11839; EC 3.4.19.12]
* STAMBP (118087581): STAM-binding protein [K11866; EC 3.4.19.12]
* 118077579: E3 ubiquitin-protein ligase NRDP1-like [K11981; EC 2.3.2.27]
* RNF41 (118079537): E3 ubiquitin-protein ligase NRDP1 isoform X1 [K11981; EC 2.3.2.27]
* HGS (118079735): hepatocyte growth factor-regulated tyrosine kinase substrate [K12182]
* TSG101 (118087698): tumor susceptibility gene 101 protein isoform X1 [K12183]
* VPS28 (118090381): vacuolar protein sorting-associated protein 28 homolog [K12184]
* VPS37B (118075868): vacuolar protein sorting-associated protein 37B [K12185]
* VPS37A (118084569): vacuolar protein sorting-associated protein 37A [K12185]
* VPS37C (118089352): vacuolar protein sorting-associated protein 37C [K12185]
* VPS37D (118097264): vacuolar protein sorting-associated protein 37D [K12185]
* MVB12A (118077964): ESCRT-I complex subunit MVB12 [K12186]
* MVB12B (118084080): ESCRT-I complex subunit MVB12 [K12186]
* SNF8 (118094715): vacuolar-sorting protein SNF8 [K12188]
* VPS25 (118095802): vacuolar protein-sorting-associated protein 25 [K12189]
* VPS36 (118082554): vacuolar protein-sorting-associated protein 36 [K12190]
* CHMP2A (118095056): charged multivesicular body protein 2a [K12191]
* CHMP2B (118085331): charged multivesicular body protein 2b [K12192]
* CHMP4B (118089257): charged multivesicular body protein 4b [K12194]
* CHMP4A (118094339): charged multivesicular body protein 4a [K12194]
* CHMP6 (118079693): charged multivesicular body protein 6 [K12195]
* VPS4A (118086481): vacuolar protein sorting-associated protein 4A [K12196]
* VPS4B (118089881): vacuolar protein sorting-associated protein 4B [K12196]
* CHMP1A (118087733): charged multivesicular body protein 1a [K12197]
* CHMP1B (118093901): charged multivesicular body protein 1b [K12197]
* CHMP5 (118095325): charged multivesicular body protein 5 [K12198]
* VTA1 (118082050): vacuolar protein sorting-associated protein VTA1 [K12199]
* PDCD6IP (118091827): programmed cell death 6-interacting protein isoform X1 [K12200]
* EHD2 (118086439): EH domain-containing protein 2 [K12469]
* SH3KBP1 (118085794): SH3 domain-containing kinase-binding protein 1 [K12470]
* EPN3 (118079788): epsin [K12471]
* EPN2 (118092656): epsin [K12471]
* EPN1 (118094412): epsin [K12471]
* EPS15L1 (118085904): epidermal growth factor receptor substrate 15 [K12472]
* EPS15 (118088324): epidermal growth factor receptor substrate 15 [K12472]
* LDLR (118097714): low-density lipoprotein receptor [K12473]
* 118083092: low density lipoprotein receptor adapter protein 1 [K12474]
* LDLRAP1 (118086549): low density lipoprotein receptor adapter protein 1 [K12474]
* DAB2 (118077112): disabled homolog 2 [K12475]
* EHD4 (118075427): EH domain-containing protein 4 [K12477]
* EEA1 (118090741): early endosome antigen 1 [K12478]
* VPS45 (118075652): vacuolar protein sorting-associated protein 45 [K12479]
* RABEP1 (118096724): Rab GTPase-binding effector protein 1 [K12480]
* RBSN (118080776): rabenosyn-5 [K12481]
* RUFY1 (118080401): RUN and FYVE domain-containing protein 1/2 [K12482]
* RUFY2 (118096124): RUN and FYVE domain-containing protein 1/2 [K12482]
* EHD1 (118076002): EH domain-containing protein 1 [K12483]
* RAB11FIP5 (118079523): Rab11 family-interacting protein 1/2/5 [K12484]
* 118080039: Rab11 family-interacting protein 1/2/5 [K12484]
* RAB11FIP2 (118096342): Rab11 family-interacting protein 1/2/5 [K12484]
* RAB11FIP1 (118096876): Rab11 family-interacting protein 1/2/5 [K12484]
* RAB11FIP4 (118079570): Rab11 family-interacting protein 3/4 [K12485]
* RAB11FIP3 (118092686): Rab11 family-interacting protein 3/4 [K12485]
* SMAP1 (118082336): stromal membrane-associated protein [K12486]
* SMAP2 (118088017): stromal membrane-associated protein [K12486]
* GIT2 (118094220): G protein-coupled receptor kinase interactor 2 [K12487]
* ASAP2 (118082399): Arf-GAP with SH3 domain, ANK repeat and PH domain-containing protein [K12488]
* ASAP3 (118087598): Arf-GAP with SH3 domain, ANK repeat and PH domain-containing protein [K12488]
* 118088251: Arf-GAP with SH3 domain, ANK repeat and PH domain-containing protein [K12488]
* ASAP1 (118089996): Arf-GAP with SH3 domain, ANK repeat and PH domain-containing protein [K12488]
* ACAP3 (118086160): arf-GAP with coiled-coil, ANK repeat and PH domain-containing protein 3 isoform X1 [K12489]
* ACAP2 (118093690): arf-GAP with coiled-coil, ANK repeat and PH domain-containing protein 2 isoform X1 [K12489]
* ACAP1 (118095132): LOW QUALITY PROTEIN: arf-GAP with coiled-coil, ANK repeat and PH domain-containing protein 1 [K12489]
* ARAP3 (118079319): Arf-GAP with Rho-GAP domain, ANK repeat and PH domain-containing protein 3 [K12490]
* AGAP3 (118092269): Arf-GAP with GTPase, ANK repeat and PH domain-containing protein 1/3/4/5/6/9/11 [K12491]
* AGAP1 (118096856): Arf-GAP with GTPase, ANK repeat and PH domain-containing protein 1/3/4/5/6/9/11 [K12491]
* ARFGAP1 (118088424): ADP-ribosylation factor GTPase-activating protein 1 [K12492]
* ARFGAP2 (118084877): ADP-ribosylation factor GTPase-activating protein 2/3 [K12493]
* ARFGAP3 (118096194): ADP-ribosylation factor GTPase-activating protein 2/3 [K12493]
* PSD2 (118079350): PH and SEC7 domain-containing protein [K12494]
* 118087172: PH and SEC7 domain-containing protein [K12494]
* PSD (118096152): PH and SEC7 domain-containing protein [K12494]
* PSD3 (118097617): PH and SEC7 domain-containing protein [K12494]
* IQSEC2 (118075201): IQ motif and SEC7 domain-containing protein [K12495]
* IQSEC1 (118080683): IQ motif and SEC7 domain-containing protein [K12495]
* IQSEC3 (118091159): IQ motif and SEC7 domain-containing protein [K12495]
* BIN1 (118091397): amphiphysin [K12562]
* AMPH (118091813): amphiphysin [K12562]
* LOC118075486 (118075486): caveolin 2 [K12958]
* CAV2 (118090739): caveolin-2 [K12958]
* LOC118097693 (118097693): caveolin 3 [K12959]
* NEDD4L (118077361): E3 ubiquitin-protein ligase NEDD4-like isoform X1 [K13305; EC 2.3.2.26]
* RTBDN (118081495): retbindin [K13649]
* FOLR3 (118085686): folate receptor gamma-like isoform X1 [K13649]
* 118088832: riboflavin-binding protein-like [K13649]
* PIP5KL1 (118077771): phosphatidylinositol 4-phosphate 5-kinase-like protein 1 [K13712; EC 2.7.1.68]
* CHMP7 (118096969): charged multivesicular body protein 7 [K15053]
* 118076034: actin-related protein 2-like isoform X1 [K17260]
* ACTR2 (118082570): actin-related protein 2 [K17260]
* AGAP2 (118078934): Arf-GAP with GTPase, ANK repeat and PH domain-containing protein 2 [K17848]
* SNX2 (118076803): sorting nexin-2 isoform X1 [K17917]
* SNX1 (118092763): sorting nexin-1 isoform X1 [K17917]
* SNX3 (118082206): sorting nexin-3 [K17918]
* SNX12 (118084149): sorting nexin-12 [K17918]
* SNX4 (118091922): sorting nexin-4 [K17919]
* SNX5 (118079298): sorting nexin-5 isoform X1 [K17920]
* SNX6 (118082306): sorting nexin-6 [K17920]
* ARAP1 (118084772): Arf-GAP with Rho-GAP domain, ANK repeat and PH domain-containing protein 1 [K18439]
* ARAP2 (118083447): Arf-GAP with Rho-GAP domain, ANK repeat and PH domain-containing protein 2 [K18440]
* CYTH1 (118079719): cytohesin [K18441]
* CYTH4 (118091342): cytohesin [K18441]
* CYTH3 (118092638): cytohesin [K18441]
* CYTH2 (118095029): cytohesin [K18441]
* ARFGEF2 (118088461): brefeldin A-inhibited guanine nucleotide-exchange protein [K18442]
* ARFGEF1 (118090262): brefeldin A-inhibited guanine nucleotide-exchange protein [K18442]
* GBF1 (118096088): Golgi-specific brefeldin A-resistance guanine nucleotide exchange factor 1 [K18443]
* WASHC1 (118090728): WASH complex subunit 1 [K18461]
* WASHC2C (118096195): WASH complex subunit 2 [K18462]
* WASHC3 (118090804): WASH complex subunit 3 [K18463]
* 118078749: WASH complex subunit 5 [K18464]
* WASHC5 (118089654): WASH complex subunit 5 [K18464]
* WASHC4 (118091580): WASH complex subunit 4 [K18465]
* VPS26A (118096385): vacuolar protein sorting-associated protein 26A/B [K18466]
* VPS26B (118096879): vacuolar protein sorting-associated protein 26A/B [K18466]
* 118079147: vacuolar protein sorting-associated protein 29 [K18467]
* VPS29 (118087542): vacuolar protein sorting-associated protein 29 [K18467]
* VPS35 (118086716): vacuolar protein sorting-associated protein 35 [K18468]
* ACTR3B (118091948): actin-related protein 3B isoform X1 [K18584]
* ACTR3 (118092254): actin-related protein 3 [K18584]
* PRKCZ (118085893): protein kinase C zeta type isoform X1 [K18952; EC 2.7.11.13]
* SPART (118085375): spartin [K19366]
* SPG21 (118092795): maspardin [K19367]
* ZFYVE27 (118093673): protrudin [K19368]
* WIPF3 (118091821): WAS/WASL-interacting protein [K19475]
* WIPF1 (118094488): WAS/WASL-interacting protein [K19475]
* WIPF2 (118095797): WAS/WASL-interacting protein [K19475]
* IST1 (118085956): vacuolar protein sorting-associated protein IST1 [K19476]
* SH3GLB2 (118083933): endophilin-B2 [K21269]
* CBLB (118084650): E3 ubiquitin-protein ligase CBL-B isoform X1 [K22517; EC 2.3.2.27]
* DNM2 (118097940): dynamin-2 isoform X1 [K23484; EC 3.6.5.5]
* 118083703: mothers against decapentaplegic homolog 3 [K23605]
* SMAD3 (118093281): mothers against decapentaplegic homolog 3 [K23605]
* 118076579: neural Wiskott-Aldrich syndrome protein [K23612]
* WASL (118090710): neural Wiskott-Aldrich syndrome protein isoform X1 [K23612]
* CHMP4C (118089906): charged multivesicular body protein 4c [K24782]
